Target: Bcs1l
Organism: Mus musculus (translated from human by orthology)
Identifier: Q9CZP5
Protein name: Mitochondrial chaperone BCS1

Regulation collected from pathway and interaction resources:
1. Binding partners, no direction known: Ddx24 [HPRD, SPIKE; PMID 16169070]